ammonium transport

Organism: Anacardium occidentale
Source: CashewCyc enzyme list, placed on PMN pathways by enzyme name (computationally predicted pathway/genome database)

Reactions in order:
1. ammonium [out] => ammonium [in] (RXN-9615)
   enzyme: ammonium transporter, encoded by Anaoc.0017s0150, Anaoc.0007s0379, Anaoc.0006s0012, Anaoc.0008s0696, Anaoc.0001s1324, Anaoc.0019s0203, Anaoc.0025s0079, Anaoc.0004s0876, Anaoc.0001s0035, Anaoc.0005s1641

Genes (10): Anaoc.0017s0150, Anaoc.0007s0379, Anaoc.0006s0012, Anaoc.0008s0696, Anaoc.0001s1324, Anaoc.0019s0203, Anaoc.0025s0079, Anaoc.0004s0876, Anaoc.0001s0035, Anaoc.0005s1641

Identifier: PWY-5986
Pathway class: Nitrogen Compound Metabolism; Transport
Evidence in the reference record: experimental
References: PMID 17026539

Summary (from the reference record of this pathway):
Ammonium transport is necessary to transport ammonium from the soil into the root plasma. They play a role in making available ammonium for several metabolic processes, like the conversion of glycine to serine in the photorespiratory nitrogen cycle, deamination of pheylalanine, and degradation of amino acids. The protonated form of ammonium is the one that is available from the soil. It is common in the cytosol, mitochondria, vacoules and in the phloem and xylem of plants. Physiological studies have shown that there are two types of ammonium transporters, HAT and LAT i.e high and low affinity transporters in plants [PMID 1261225]. The expression of these transporters in shoots and roots indicate that they could be involved in intracellular transport within the plant in addition to transporting ammonium from the soil across the root plasma membrane [PMID 14701935]. These are transmembrane proteins belonging to ammonium transporter/methylamine permease/rhesus (AMT/MEP/Rh) protein family, present in all organisms [PMID 17026539].
